A KEGG organism pathway
Organism: Corynebacterium sp. SCR221107 (Prokaryotes > Bacteria > Actinomycetota > Corynebacterium)
Projected from a reference pathway through KEGG orthologs, so not all of it need apply to this organism.

Reactions:
  Propanoyl-CoA <=> Propenoyl-CoA. Propanoyl-CoA + Oxygen <=> Propenoyl-CoA + Hydrogen peroxide (R12356, EC 1.3.3.6). Catalysed by acyl-CoA oxidase: PAB09_03850.
  Propenoyl-CoA <=> 3-Hydroxypropionyl-CoA. 3-Hydroxypropionyl-CoA <=> Propenoyl-CoA + H2O (R03045, EC 4.2.1.17). Catalysed by enoyl-CoA hydratase: PAB09_04670.
  3-Oxopropanoate => Acetyl-CoA. 3-Oxopropanoate + CoA + NAD+ <=> Acetyl-CoA + CO2 + NADH + H+ (R00705, EC 1.2.1.18, 1.2.1.27). Catalysed by malonate-semialdehyde dehydrogenase (acetylating) / methylmalonate-semialdehyde dehydrogenase: PAB09_00440.
  3-Oxopropanoate => Acetyl-CoA. 3-Oxopropanoate + CoA + NADP+ <=> Acetyl-CoA + CO2 + NADPH + H+ (R00706, EC 1.2.1.18). Catalysed by malonate-semialdehyde dehydrogenase (acetylating) / methylmalonate-semialdehyde dehydrogenase: PAB09_00440.
  beta-Alanine <=> 3-Oxopropanoate. beta-Alanine + 2-Oxoglutarate <=> 3-Oxopropanoate + L-Glutamate (R00908, EC 2.6.1.19, 2.6.1.55). Catalysed by 4-aminobutyrate aminotransferase / (S)-3-amino-2-methylpropionate transaminase / 5-aminovalerate transaminase: gabT (PAB09_12885); taurine---2-oxoglutarate transaminase: PAB09_00745.
  beta-Alanine => Pantothenate. ATP + (R)-Pantoate + beta-Alanine <=> AMP + Diphosphate + Pantothenate (R02473, EC 6.3.2.1). Catalysed by pantoate--beta-alanine ligase: panC (PAB09_08460), PAB09_11120.
  3-Ureidopropionate <=> beta-Alanine. 3-Ureidopropionate + H2O <=> beta-Alanine + CO2 + Ammonia (R00905, EC 3.5.1.6). Catalysed by beta-ureidopropionase / N-carbamoyl-L-amino-acid hydrolase: PAB09_12845, PAB09_12850.

The pathway described above: beta-Alanine metabolism - Corynebacterium sp. SCR221107
KEGG pathway cors00410
Class: Metabolism > Metabolism of other amino acids
